Protein translocation > chloroplast > thylakoid membrane Tat translocation system > component cpTatC
Triticum dicoccoides, MapMan bin assignment (PLAZA 5.0)

Identifier: 23.1.6.1
Parent bin: Protein translocation > chloroplast > thylakoid membrane Tat translocation system

Genes assigned to this bin (2):
- TRIDC3BG032550
- TRIDC3AG027340
